Acetyl-CoA biosynthesis in Enterococcus hermanniensis

Class: Metabolic intermediate biosynthesis. Proteins placed by automatic annotation (unreviewed entries).

Sub-pathway: acetyl-CoA from acetate
Step 1 of 2: acetate kinase (EC 2.7.2.1). Genes: ackA (RV04_GL001735, A0A1L8TNS5)
  acetate + ATP = acetyl phosphate + ADP [RHEA:11352]
